Urea cycle in Paenibacillus agaridevorans

Class: Nitrogen metabolism. Proteins placed by automatic annotation (unreviewed entries).

Sub-pathway: L-ornithine and urea from L-arginine
Step 1 of 1: arginase (EC 3.5.3.1). Genes: PAT3040_06361 (A0A2R5F1X9)
  L-arginine + H2O = urea + L-ornithine [RHEA:20569]
